# Proteasome - Mycobacterium ostraviense
KEGG pathway mot03050
Organism: Mycobacterium ostraviense (Prokaryotes > Bacteria > Actinomycetota > Mycobacterium)
Projected from a reference pathway through KEGG orthologs, so not all of it need apply to this organism.
Only part of this genome's gene assignments is listed here.
Class: Genetic Information Processing > Folding, sorting and degradation

[Genes]
- prcA (LTS72_08940): proteasome alpha subunit [K03432; EC 3.4.25.1]
- prcB (LTS72_08935): proteasome beta subunit [K03433; EC 3.4.25.1]
- arc (LTS72_08900): proteasome-associated ATPase [K13527]
